Coenzyme metabolism > NAD/NADP biosynthesis > nicotinamide/nicotinate mononucleotide adenylyltransferase
Selaginella moellendorffii, MapMan bin assignment (PLAZA 5.0)

Identifier: 7.9.3
Parent bin: Coenzyme metabolism > NAD/NADP biosynthesis

Genes assigned to this bin (1):
- SMO364G0361
